Organism: Tranquillimonas rosea. Proteins placed by automatic annotation (unreviewed entries).

Sub-pathway: XMP from IMP
Step 1 of 1: IMP dehydrogenase (EC 1.1.1.205). Genes: guaB (SAMN04490244_107112, A0A1H9VI75)
  IMP + NAD(+) + H2O = XMP + NADH + H(+) [RHEA:11708]

Pathway: XMP biosynthesis via de novo pathway (purine metabolism) in Tranquillimonas rosea.
